Organism: Plasmodium falciparum

Inferred computationally, by protein orthology, from the curated human pathway; names of forms and residue numbers follow that pathway's proteins.

Steps in order:

Reaction 1: p-T68-CHEK2 dimerizes
2 p-T68-CHEK2 (PF3D7_1423600) => p-T68-CHEK2 dimer
Compartment: nucleoplasm
Where:
  p-T68-CHEK2 (PF3D7_1423600): with O-phospho-L-threonine at 68
  p-T68-CHEK2 dimer = complex of 2 p-T68-CHEK2 (PF3D7_1423600)
Evidence (PubMed): 19782031
Leads to: step 2

Reaction 2: p-T68-CHEK2 autophosphorylates
3 ATP + p-T68-CHEK2 dimer => 2 p-S,3T-CHEK2 (PF3D7_1423600) + 3 ADP
Compartment: nucleoplasm
Catalyst: p-T68-CHEK2 dimer, protein serine/threonine kinase activity (EC 2.7.11.-)
Where:
  p-S,3T-CHEK2 (PF3D7_1423600): with O-phospho-L-threonine at 68, O-phospho-L-serine at 379, O-phospho-L-threonine at 383, O-phospho-L-threonine at 387
Evidence (PubMed): 18644861, 19782031, 11390408

Genes (1): PF3D7_1423600

These steps make up the pathway: G2/M DNA damage checkpoint
Reactome R-PFA-69473

Part of: G2/M Checkpoints